Target: Fam162a
Organism: Mus musculus (translated from human by orthology)
Identifier: Q9D6U8
Protein name: Protein FAM162A

Regulation collected from pathway and interaction resources:
- Hif1a (Hypoxia-inducible factor 1-alpha) induces transcription of Fam162a [DoRothEA-A, HTRIdb, JASPAR, PAZAR, Pavlidis2021, RegNetwork, SIGNOR, TRED, TRRUST, DoRothEA confidence A; PMID 15082785, 19828020]
- Ar (Androgen receptor) regulates transcription of Fam162a [HTRIdb; PMID 20610535]
- Foxp3 (Forkhead box protein P3) regulates transcription of Fam162a [HTRIdb; PMID 20554955]
- Binding partners, no direction known: Hsp90ab1 [Lit-BM-17, SPIKE; PMID 16698020]